MapMan bin: Protein homeostasis > ubiquitin-proteasome system > ubiquitin-fold protein conjugation > SUMO conjugation (sumoylation) > SUMO activating E1 heterodimer > large component SAE2
Species: Zostera marina
Database: MapMan bin assignment (PLAZA 5.0)
Identifier: 19.2.2.2.2.2
Parent bin: Protein homeostasis > ubiquitin-proteasome system > ubiquitin-fold protein conjugation > SUMO conjugation (sumoylation) > SUMO activating E1 heterodimer

Genes assigned to this bin (2):
- Zosma04g00220
- Zosma06g23720
